Biosynthesis of various plant secondary metabolites - Terrabacter sp. C0L_2
KEGG pathway ted00999
Organism: Terrabacter sp. C0L_2 (Prokaryotes > Bacteria > Actinomycetota > Terrabacter)
Projected from a reference pathway through KEGG orthologs, so not all of it need apply to this organism.
Class: Metabolism > Biosynthesis of other secondary metabolites

[Reactions]
- L-Methionine => S-Adenosyl-L-methionine. Orthophosphate + Diphosphate + S-Adenosyl-L-methionine <=> ATP + L-Methionine + H2O (R00177, EC 2.5.1.6). Catalysed by S-adenosylmethionine synthetase: metK (U5C87_13495).
- cis-beta-D-Glucosyl-2-hydroxycinnamate => cis-2-Hydroxycinnamate. cis-beta-D-Glucosyl-2-hydroxycinnamate + H2O <=> cis-2-Hydroxycinnamate + D-Glucose (R04998, EC 3.2.1.21). Catalysed by beta-glucosidase: U5C87_02095, U5C87_05100; beta-glucosidase: U5C87_04305, U5C87_05725.
